Organism: Rattus norvegicus (translated from human by orthology)
Evidence: text mining, prediction, high-throughput screens or automatic expansion of pathway diagrams; not curated as such by hand

Text-mined or predicted regulation:
1. Transcription factors without a cited paper, each regulates transcription of [this gene product]: A0A8I5ZMQ8, Egr1, Fos, Hnf4a, Mitf [PAZAR, DoRothEA confidence D]; A6K2T4 [ReMap, DoRothEA confidence D]; Myc [ENCODE-proximal]

Target: Ntn5
Identifier: D3ZT86
Protein name: Netrin-5